Organism: Aspergillus campestris IBT 28561. Proteins placed by automatic annotation (unreviewed entries).

Sub-pathway: L-homoserine from L-aspartate
Step 3 of 3: homoserine dehydrogenase (EC 1.1.1.3). Genes: P168DRAFT_269629 (A0A2I1D3V8)
  L-homoserine + NADP(+) = L-aspartate 4-semialdehyde + NADPH + H(+) [RHEA:15761]

Not placed at a step:
Other members. Genes: P168DRAFT_312360 (A0A2I1CX22)

Pathway: L-methionine biosynthesis via de novo pathway (amino-acid biosynthesis) in Aspergillus campestris IBT 28561.
